# beta-Lactam resistance - Candidatus Liberibacter asiaticus psy62
KEGG pathway las01501
Organism: Candidatus Liberibacter asiaticus psy62 (Prokaryotes > Bacteria > Alphaproteobacteria > Liberibacter)
Projected from a reference pathway through KEGG orthologs, so not all of it need apply to this organism.
Class: Human Diseases > Drug resistance: antimicrobial

Interactions and regulation (reference wiring, genes placed by orthology)
  beta-Lactam antibiotics inhibits mrcA and CLIBASIA_05025 [ftsI].

Genes
  mrcA (CLIBASIA_03195): penicillin binding peptidoglycan synthetase protein [K05366; EC 2.4.99.28, 3.4.16.4]
  CLIBASIA_05025: penicillin-binding transmembrane protein [K03587; EC 3.4.16.4]
